GDP-L-fucose biosynthesis via de novo pathway in Helicobacter muridarum

Class: Nucleotide-sugar biosynthesis. Proteins placed by automatic annotation (unreviewed entries).

Sub-pathway: GDP-L-fucose from GDP-alpha-D-mannose
Step 2 of 2: GDP-L-fucose synthase (EC 1.1.1.271). Genes: fcl (NCTC12714_01539, A0A377PUT2)
  GDP-beta-L-fucose + NADP(+) = GDP-4-dehydro-alpha-D-rhamnose + NADPH + H(+) [RHEA:18885]
